KBase model GCF_000204415.1: Propanoate metabolism
Organism: Methanothrix soehngenii GP6
3 reactions and 1 gene.
The model file names no subsystems; reactions are grouped by the subsystem or pathway that their identifiers have in BiGG, VMH, KEGG or MetaCyc, so a group may be only a fragment of its pathway.

- PPi + Propionyladenylate => ATP + Propionate in the cytosol. ATP:propanoate adenylyltransferase (EC 6.2.1.1, 6.2.1.17), encoded by acs [MCON_RS02425] and acs [MCON_RS02430] and acs [MCON_RS02415] and acs [MCON_RS12195] and acs [MCON_RS02420]. KEGG R01354.
- ATP + CoA + Propionate <=> ADP + Phosphate + Propionyl-CoA in the cytosol. Propanoate:CoA ligase (ADP-forming) (EC 6.2.1.13), encoded by acs [MCON_RS02425] and acs [MCON_RS02430] and acs [MCON_RS02415] and acs [MCON_RS12195] and acs [MCON_RS02420]. KEGG R00920.
- CoA + Propionyladenylate => AMP + H+ + Propionyl-CoA in the cytosol. Propionyladenylate:CoA propionyltransferase (EC 6.2.1.1, 6.2.1.17), encoded by acs [MCON_RS02425] and acs [MCON_RS02430] and acs [MCON_RS02415] and acs [MCON_RS02420] and acs [MCON_RS12195]. KEGG R00926.